L-proline biosynthesis in Streptomyces pactum

Class: Amino-acid biosynthesis. Proteins placed by automatic annotation (unreviewed entries).

Sub-pathway: L-glutamate 5-semialdehyde from L-glutamate
Step 1 of 2: glutamate 5-kinase (EC 2.7.2.11). Genes: proB (B1H29_24540, A0A1S6JCZ4)
  L-glutamate + ATP = L-glutamyl 5-phosphate + ADP [RHEA:14877]
Step 2 of 2: glutamate-5-semialdehyde dehydrogenase (EC 1.2.1.41). Genes: proA (B1H29_24550, A0A1S6JCZ7)
  L-glutamate 5-semialdehyde + phosphate + NADP(+) = L-glutamyl 5-phosphate + NADPH + H(+) [RHEA:19541]

Sub-pathway: L-proline from L-glutamate 5-semialdehyde
Step 1 of 1: pyrroline-5-carboxylate reductase (EC 1.5.1.2). Genes: proC (B1H29_16345, A0A1S6J990)
  L-proline + NAD(+) = (S)-1-pyrroline-5-carboxylate + NADH + 2 H(+) [RHEA:14105]
  L-proline + NADP(+) = (S)-1-pyrroline-5-carboxylate + NADPH + 2 H(+) [RHEA:14109]

Not placed at a step:
Other members. Genes: B1H29_31430 (A0A1S6JGB0)
